Organism: Paracoccus shanxieyensis. Proteins placed by automatic annotation (unreviewed entries).

Member: carnitine 3-dehydrogenase (EC 1.1.1.108). Genes: GL284_15365 (A0A6L6J167)
  carnitine + NAD(+) = 3-dehydrocarnitine + NADH + H(+) [RHEA:19265]

Pathway: carnitine metabolism (amine and polyamine metabolism) in Paracoccus shanxieyensis.
